Gluconeogenesis in Aestuariibaculum sediminum

Class: Carbohydrate biosynthesis. Proteins placed by automatic annotation (unreviewed entries).

Member: glucose-6-phosphate isomerase (EC 5.3.1.9). Genes: pgi (ICJ83_02750, A0A8J6Q7Z1)
  alpha-D-glucose 6-phosphate = beta-D-fructose 6-phosphate [RHEA:11816]
Member: triose-phosphate isomerase (EC 5.3.1.1). Genes: tpiA (ICJ83_13770, A0A8J6Q378)
  D-glyceraldehyde 3-phosphate = dihydroxyacetone phosphate [RHEA:18585]
Member: phosphoenolpyruvate carboxykinase (ATP) (EC 4.1.1.49). Genes: pckA (ICJ83_06100, A0A8J6Q246), pckA (ICJ83_02250, A0A8J6Q5Q3)
  oxaloacetate + ATP = phosphoenolpyruvate + ADP + CO2 [RHEA:18617]
